Arginine and proline metabolism in Streptomyces parvulus
Subsystem of KBase model GCF_001660045.1, a genome-scale metabolic model of Streptomyces parvulus. It holds 28 reactions and 39 genes.
The model file names no subsystems; reactions are grouped by the subsystem or pathway that their identifiers have in BiGG, VMH, KEGG or MetaCyc, so a group may be only a fragment of its pathway.

1. trans-4-Hydroxy-L-proline 2-epimerase, EC 5.1.1.8
   trans-4-Hydroxy-L-proline <-> cis-4-Hydroxy-D-proline  (cytosol)
   Genes: Spa2297_RS27785

2. cis-4-Hydroxy-D-proline:oxygen oxidoreductase (deaminating), EC 1.4.3.3
   O2 + cis-4-Hydroxy-D-proline -> H2O2 + H+ + 1-Pyrroline-4-hydroxy-2-carboxylate  (cytosol)
   Genes: Spa2297_RS27765 and Spa2297_RS28070

3. 1-Pyrroline-4-hydroxy-2-carboxylate aminohydrolase (decyclizing), EC 3.5.4.22
   NH3 + 2,5-Dioxopentanoate -> H2O + H+ + 1-Pyrroline-4-hydroxy-2-carboxylate  (cytosol)
   Genes: Spa2297_RS27780

4. L-Arginine iminohydrolase, EC 3.5.3.6
   H2O + L-Arginine -> NH3 + Citrulline  (cytosol)
   Genes: Spa2297_RS30595 and Spa2297_RS25110

5. D-Proline:oxygen oxidoreductase (deaminating), EC 1.4.3.3
   O2 + D-Proline -> H2O2 + H+ + 1-Pyrroline-2-carboxylate  (cytosol)
   Genes: Spa2297_RS27765 and Spa2297_RS28070

6. N2-Acetyl-L-ornithine:2-oxoglutarate aminotransferase, EC 2.6.1.11
   2-Oxoglutarate + N-Acetylornithine <-> L-Glutamate + 2-Acetamido-5-oxopentanoate  (cytosol)
   Genes: Spa2297_RS33075 and Spa2297_RS04690 and Spa2297_RS06070

7. ATP:L-glutamate 5-phosphotransferase, EC 2.7.2.11
   ATP + L-Glutamate <-> ADP + L-Glutamyl 5-phosphate  (cytosol)
   Genes: proB

8. L-glutamate-5-semialdehyde:NADP+ 5-oxidoreductase (phosphorylating), EC 1.2.1.41
   NADPH + H+ + L-Glutamyl 5-phosphate -> NADP + Phosphate + L-Glutamate5-semialdehyde  (cytosol)
   Genes: Spa2297_RS10915

9. L-glutamate 5-semialdehyde dehydratase (spontaneous)
   L-Glutamate5-semialdehyde -> H2O + H+ + 1-Pyrroline-5-carboxylate  (cytosol)

10. Proline dehydrogenase, EC 1.5.99.8
   FAD + L-Proline <-> FADH2 + 1-Pyrroline-5-carboxylate  (cytosol)
   Genes: Spa2297_RS23365

11. L-Proline:NADP+ 5-oxidoreductase, EC 1.5.1.2
   NADP + L-Proline <-> NADPH + 2 H+ + 1-Pyrroline-5-carboxylate  (cytosol)
   Genes: proC

12. L-Proline:NAD+ 5-oxidoreductase, EC 1.5.1.2
   NAD + L-Proline <-> NADH + 2 H+ + 1-Pyrroline-5-carboxylate  (cytosol)
   Genes: proC

13. L-Ornithine:2-oxo-acid aminotransferase, EC 2.6.1.13
   2-Oxoglutarate + Ornithine <-> L-Glutamate + L-Glutamate5-semialdehyde  (cytosol)
   Genes: rocD

14. Acetyl-CoA:L-glutamate N-acetyltransferase, EC 2.3.1.1
   Acetyl-CoA + L-Glutamate -> CoA + H+ + N-Acetyl-L-glutamate  (cytosol)
   Genes: argJ and argJ

15. N2-Acetyl-L-ornithine:L-glutamate N-acetyltransferase, EC 2.3.1.35
   L-Glutamate + N-Acetylornithine <-> Ornithine + N-Acetyl-L-glutamate  (cytosol)
   Genes: argJ and argJ

16. L-ornithine ammonia-lyase (cyclizing; L-proline-forming), EC 4.3.1.12
   Ornithine -> NH3 + L-Proline  (cytosol)
   Genes: sbnB and sbnA

17. Carbamoyl-phosphate:L-ornithine carbamoyltransferase, EC 2.1.3.3
   Ornithine + Carbamoylphosphate -> Phosphate + H+ + Citrulline  (cytosol)
   Genes: argF

18. L-ornithine carboxy-lyase (putrescine-forming), EC 4.1.1.17
   Ornithine + H+ -> CO2 + Putrescine  (cytosol)

19. ATP:N-acetyl-L-glutamate 5-phosphotransferase, EC 2.7.2.8
   ATP + N-Acetyl-L-glutamate <-> ADP + n-acetylglutamyl-phosphate  (cytosol)
   Genes: argB and argB

20. N-acetyl-L-glutamate-5-semialdehyde:NADP+ 5-oxidoreductase (phosphrylating), EC 1.2.1.38
   NADPH + H+ + n-acetylglutamyl-phosphate -> NADP + Phosphate + 2-Acetamido-5-oxopentanoate  (cytosol)
   Genes: argC and argC and argC

21. L-Glutamate 5-semialdehyde:NAD+ oxidoreductase, EC 1.2.1.88, 1.5.1.12
   H2O + NAD + L-Glutamate5-semialdehyde -> NADH + L-Glutamate + 2 H+  (cytosol)
   Genes: pruA

22. 4-Guanidinobutanamide amidohydrolase, EC 3.5.1.4
   H2O + 4-Guanidinobutanamide -> NH3 + 4-Guanidinobutanoate  (cytosol)
   Genes: Spa2297_RS16920 and Spa2297_RS17305 and Spa2297_RS26765 and Spa2297_RS05490 and Spa2297_RS26750

23. L-arginine carboxy-lyase (agmatine-forming), EC 4.1.1.19
   L-Arginine + H+ -> CO2 + Agmatine  (cytosol)
   Genes: Spa2297_RS02125

24. Agmatine iminohydrolase, EC 3.5.3.12
   H2O + Agmatine -> NH3 + N-Carbamoylputrescine  (cytosol)
   Genes: Spa2297_RS23400

25. trans-4-Hydroxy-L-proline:(acceptor) oxidoreductase, EC 1.5.-.-
   FAD + trans-4-Hydroxy-L-proline <-> FADH2 + 3-Hydroxy-L-1-pyrroline-5-carboxylate  (cytosol)
   Genes: Spa2297_RS23365

26. 4-Aminobutyraldehyde:NAD+ oxidoreductase, EC 1.2.1.3
   H2O + NADP + 4-Aminobutanal -> NADPH + 2 H+ + GABA  (cytosol)
   Genes: Spa2297_RS11990 and Spa2297_RS20790 and Spa2297_RS02955 and exaC and Spa2297_RS20795

27. 4-aminobutanal:NAD+ 1-oxidoreductase, EC 1.2.1.-, 1.2.1.19, 1.2.1.3
   H2O + NAD + 4-Aminobutanal -> NADH + 2 H+ + GABA  (cytosol)
   Genes: (Spa2297_RS11990 and Spa2297_RS20790 and Spa2297_RS02955 and exaC and Spa2297_RS20795) or (Spa2297_RS24005 and Spa2297_RS23895)

28. Urea-1-carboxylate amidohydrolase, EC 3.5.1.54
   H2O + 3 H+ + Allophanate -> 2 CO2 + 2 NH3  (cytosol)
   Genes: pxpB and Spa2297_RS31280 and Spa2297_RS31275 and Spa2297_RS05270